Pathway: Sulfur relay system - Streptococcus canis
KEGG pathway scai04122
Organism: Streptococcus canis (Prokaryotes > Bacteria > Bacilli > Streptococcus)
The steps and any description are KEGG's general ones. This genome's genes are matched to them by orthology.
Class: Genetic Information Processing > Folding, sorting and degradation

[Interactions and regulation (reference wiring, genes placed by orthology)]
nifS2/nifS1 activates thiI.

[Genes]
nifS2 (NCTC12191_01540): cysteine desulfhydrase [K04487; EC 2.8.1.7]
nifS1 (NCTC12191_01857): aminotransferase class-V family protein [K04487; EC 2.8.1.7]
mnmA (NCTC12191_00633): tRNA (5-methylaminomethyl-2-thiouridylate)-methyltransferase [K00566; EC 2.8.1.13]
thiI (NCTC12191_01856): thiamine biosynthesis protein thiI [K03151; EC 2.8.1.4]
